Organism: Anoxybacter fermentans. Proteins placed by automatic annotation (unreviewed entries).

Sub-pathway: UDP from UMP (UMPK route)
Step 1 of 1: UMP kinase (EC 2.7.4.22). Genes: pyrH (BBF96_02565, A0A3S9SVM4)
  UMP + ATP = UDP + ADP [RHEA:24400]

Sub-pathway: CTP from UDP
Step 2 of 2: CTP synthase (glutamine hydrolyzing) (EC 6.3.4.2). Genes: pyrG (BBF96_11990, A0A3S9T0G2)
  UTP + L-glutamine + ATP + H2O = CTP + L-glutamate + ADP + phosphate + 2 H(+) [RHEA:26426]
  UTP + NH4(+) + ATP = CTP + ADP + phosphate + 2 H(+) [RHEA:16597]
  L-glutamine + H2O = L-glutamate + NH4(+) [RHEA:15889]

Pathway: CTP biosynthesis via de novo pathway (pyrimidine metabolism) in Anoxybacter fermentans.
